Biotin metabolism - Paenibacillus kribbensis
KEGG pathway pkb00780
Organism: Paenibacillus kribbensis (Prokaryotes > Bacteria > Bacilli > Paenibacillus)
Genes are placed on KEGG's reference pathway by orthology. The organism may not use every step.
Class: Metabolism > Metabolism of cofactors and vitamins

## Pimeloyl-ACP biosynthesis, BioC-BioH pathway, malonyl-ACP => pimeloyl-ACP (module M00572, complete in this genome)
1) Malonyl-[acyl-carrier protein] => Malonyl-[acp] methyl ester. S-Adenosyl-L-methionine + Malonyl-[acyl-carrier protein] <=> S-Adenosyl-L-homocysteine + Malonyl-[acp] methyl ester (R09543, EC 2.1.1.197). Catalysed by malonyl-CoA O-methyltransferase: B4V02_22725.
2) Malonyl-[acp] methyl ester => 3-Ketoglutaryl-[acp] methyl ester. Malonyl-[acp] methyl ester + Malonyl-[acyl-carrier protein] <=> 3-Ketoglutaryl-[acp] methyl ester + CO2 + Acyl-carrier protein (R10115, EC 2.3.1.179). Catalysed by 3-oxoacyl-[acyl-carrier-protein] synthase II: B4V02_15525, B4V02_16030, B4V02_24830.
3) 3-Ketoglutaryl-[acp] methyl ester => 3-Hydroxyglutaryl-[acp] methyl ester. 3-Ketoglutaryl-[acp] methyl ester + NADPH + H+ <=> 3-Hydroxyglutaryl-[acp] methyl ester + NADP+ (R10116, EC 1.1.1.100). Catalysed by 3-oxoacyl-[acyl-carrier protein] reductase: B4V02_00210, fabG (B4V02_04815), B4V02_15010, B4V02_15535, B4V02_11705, B4V02_20720, B4V02_22525.
4) 3-Hydroxyglutaryl-[acp] methyl ester => Enoylglutaryl-[acp] methyl ester. 3-Hydroxyglutaryl-[acp] methyl ester <=> Enoylglutaryl-[acp] methyl ester + H2O (R10117, EC 4.2.1.59). Catalysed by 3-hydroxyacyl-[acyl-carrier-protein] dehydratase: B4V02_02075, B4V02_24825.
5) Enoylglutaryl-[acp] methyl ester => Glutaryl-[acp] methyl ester. Enoylglutaryl-[acp] methyl ester + NADPH + H+ <=> Glutaryl-[acp] methyl ester + NADP+ (R10118, EC 1.3.1.10). Catalysed by enoyl-[acyl-carrier protein] reductase I: B4V02_24850.
6) Glutaryl-[acp] methyl ester => 3-Ketopimeloyl-[acp] methyl ester. Glutaryl-[acp] methyl ester + Malonyl-[acyl-carrier protein] <=> 3-Ketopimeloyl-[acp] methyl ester + CO2 + Acyl-carrier protein (R10119, EC 2.3.1.179). Catalysed by 3-oxoacyl-[acyl-carrier-protein] synthase II: B4V02_15525, B4V02_16030, B4V02_24830.
7) 3-Ketopimeloyl-[acp] methyl ester => 3-Hydroxypimeloyl-[acp] methyl ester. 3-Ketopimeloyl-[acp] methyl ester + NADPH + H+ <=> 3-Hydroxypimeloyl-[acp] methyl ester + NADP+ (R10120, EC 1.1.1.100). Catalysed by 3-oxoacyl-[acyl-carrier protein] reductase: B4V02_00210, fabG, B4V02_15010, B4V02_15535, B4V02_11705, B4V02_20720, B4V02_22525.
8) 3-Hydroxypimeloyl-[acp] methyl ester => Enoylpimeloyl-[acp] methyl ester. 3-Hydroxypimeloyl-[acp] methyl ester <=> Enoylpimeloyl-[acp] methyl ester + H2O (R10121, EC 4.2.1.59). Catalysed by 3-hydroxyacyl-[acyl-carrier-protein] dehydratase: B4V02_02075, B4V02_24825.
9) Enoylpimeloyl-[acp] methyl ester => Pimeloyl-[acyl-carrier protein] methyl ester. Enoylpimeloyl-[acp] methyl ester + NADPH + H+ <=> Pimeloyl-[acyl-carrier protein] methyl ester + NADP+ (R10122, EC 1.3.1.10). Catalysed by enoyl-[acyl-carrier protein] reductase I: B4V02_24850.
10) Pimeloyl-[acyl-carrier protein] methyl ester => Pimeloyl-[acyl-carrier protein]. Pimeloyl-[acyl-carrier protein] methyl ester + H2O <=> Pimeloyl-[acyl-carrier protein] + Methanol (R09725, EC 3.1.1.85). Catalysed by pimeloyl-[acyl-carrier protein] methyl ester esterase: B4V02_22720.

## Biotin biosynthesis, pimeloyl-ACP/CoA => biotin (module M00123, complete in this genome)
1) Pimeloyl-[acyl-carrier protein] => 8-Amino-7-oxononanoate. Pimeloyl-[acyl-carrier protein] + L-Alanine <=> 8-Amino-7-oxononanoate + Acyl-carrier protein + CO2 (R10124, EC 2.3.1.47). Catalysed by 8-amino-7-oxononanoate synthase: B4V02_22715.
2) New starting compound: Pimeloyl-CoA => 8-Amino-7-oxononanoate. Pimeloyl-CoA + L-Alanine <=> 8-Amino-7-oxononanoate + CoA + CO2 (R03210, EC 2.3.1.47). Catalysed by 8-amino-7-oxononanoate synthase: B4V02_22715.
3) 8-Amino-7-oxononanoate => 7,8-Diaminononanoate. S-Adenosyl-L-methionine + 8-Amino-7-oxononanoate <=> S-Adenosyl-4-methylthio-2-oxobutanoate + 7,8-Diaminononanoate (R03231, EC 2.6.1.62). Catalysed by adenosylmethionine---8-amino-7-oxononanoate aminotransferase: B4V02_22705.
4) 7,8-Diaminononanoate => Dethiobiotin. ATP + 7,8-Diaminononanoate + CO2 <=> ADP + Orthophosphate + Dethiobiotin (R03182, EC 6.3.3.3). Catalysed by dethiobiotin synthetase: B4V02_22710.
5) Dethiobiotin => Biotin. Dethiobiotin + Sulfur donor + 2 S-Adenosyl-L-methionine + 2 e- + 2 H+ <=> Biotin + 2 L-Methionine + 2 5'-Deoxyadenosine (R01078, EC 2.8.1.6). Catalysed by biotin synthase: B4V02_10870, B4V02_11850.

## Further reactions
- 8-Amino-7-(carboxyamino)nonanoate => Dethiobiotin. 8-Amino-7-(carboxyamino)nonanoate + ATP <=> Dethiobiotin + ADP + Orthophosphate (R12934, EC 6.3.3.3). Catalysed by dethiobiotin synthetase: B4V02_22710.
- Biotin => Biotinyl-5'-AMP. ATP + Biotin <=> Diphosphate + Biotinyl-5'-AMP (R01074, EC 6.3.4.15). Catalysed by BirA family transcriptional regulator, biotin operon repressor / biotin---[acetyl-CoA-carboxylase] ligase: B4V02_10665.
- Biotinyl-5'-AMP => Holo-[carboxylase]. Biotinyl-5'-AMP + Apo-[carboxylase] <=> AMP + Holo-[carboxylase] (R05145, EC 6.3.4.15). Catalysed by BirA family transcriptional regulator, biotin operon repressor / biotin---[acetyl-CoA-carboxylase] ligase: B4V02_10665.

## Modules complete in this genome
- Biotin biosynthesis, pimeloyl-ACP/CoA => biotin (M00123)
- Pimeloyl-ACP biosynthesis, BioC-BioH pathway, malonyl-ACP => pimeloyl-ACP (M00572)
